Riboflavin/FAD biosynthesis in Bacillus licheniformis DSM 13 ATCC 14580

Genome GCF_000008425.1 (Bacilli); 8 of 12 orthologous groups present.

- ribA, GTP cyclohydrolase II (COG0807; EC 3.5.4.25): BLI_RS12245 (WP_003183117.1, 398 aa)
  GTP + 4 H2O = 2,5-diamino-6-hydroxy-4-(5-phosphoribosylamino)-pyrimidine + formate + 2 phosphate + 3 H(+)
- RibD1, Diaminohydroxyphosphoribosylaminopyrimidine deaminase (COG0117; EC 3.5.4.26): BLI_RS12255 (WP_011198083.1, 362 aa)
  2,5-diamino-6-hydroxy-4-(5-phosphoribosylamino)-pyrimidine + H2O + H(+) = 5-amino-6-(5-phospho-D-ribosylamino)uracil + NH4(+)
- RibD2, 5-amino-6-(5-phosphoribosylamino)uracil reductase (COG1985; EC 1.1.1.193): BLI_RS12255 (WP_011198083.1, 362 aa)
  5-amino-6-(5-phospho-D-ribitylamino)uracil + NADP(+) = 5-amino-6-(5-phospho-D-ribosylamino)uracil + NADPH + H(+)
- RibB, 3,4-dihydroxy-2-butanone 4-phosphate synthase (COG0108; EC 4.1.99.12): BLI_RS12245 (WP_003183117.1, 398 aa)
  D-ribulose 5-phosphate = (2S)-2-hydroxy-3-oxobutyl phosphate + formate + H(+)
- RibE, 6,7-dimethyl-8-ribityllumazine synthase (COG0054; EC 2.5.1.78): BLI_RS12240 (WP_003183115.1, 154 aa)
  (2S)-2-hydroxy-3-oxobutyl phosphate + 5-amino-6-(D-ribitylamino)uracil = 6,7-dimethyl-8-(1-D-ribityl)lumazine + phosphate + 2 H2O + H(+)
- RibC, Riboflavin synthase (COG0307; EC 2.5.1.9): BLI_RS12250 (WP_003183118.1, 215 aa)
  2 6,7-dimethyl-8-(1-D-ribityl)lumazine + H(+) = 5-amino-6-(D-ribitylamino)uracil + riboflavin
- RibF1, FAD synthase (COG0196; EC 2.7.7.2): BLI_RS09360 (WP_003181877.1, 319 aa)
  FMN + ATP + H(+) = FAD + diphosphate
- RibL, FAD synthase (COG0615; EC 2.7.7.2): BLI_RS18775 (WP_011198365.1, 129 aa)
  FMN + ATP + H(+) = FAD + diphosphate
Not found in this genome: gch3 (COG2429), ArfB (COG1402), RibCA (COG1731), RifK (COG1339)
